A KEGG organism pathway
Organism: Mycobacterium senriense (Prokaryotes > Bacteria > Actinomycetota > Mycobacterium)
The steps and any description are KEGG's general ones. This genome's genes are matched to them by orthology.
Only part of this genome's gene assignments is listed here.

Reaction sequence 1 (genes listed for only part of it):
1) Pimeloyl-[acyl-carrier protein] => 8-Amino-7-oxononanoate. Reaction R10124.
2) New starting compound: Pimeloyl-CoA => 8-Amino-7-oxononanoate. Reaction R03210.
3) 8-Amino-7-oxononanoate => 7,8-Diaminononanoate. S-Adenosyl-L-methionine + 8-Amino-7-oxononanoate <=> S-Adenosyl-4-methylthio-2-oxobutanoate + 7,8-Diaminononanoate (R03231, EC 2.6.1.62). Catalysed by adenosylmethionine---8-amino-7-oxononanoate aminotransferase: bioA (MTY59_47610).
4) 7,8-Diaminononanoate => Dethiobiotin. ATP + 7,8-Diaminononanoate + CO2 <=> ADP + Orthophosphate + Dethiobiotin (R03182, EC 6.3.3.3). Catalysed by dethiobiotin synthetase: bioD (MTY59_47590).
5) Dethiobiotin => Biotin. Dethiobiotin + Sulfur donor + 2 S-Adenosyl-L-methionine + 2 e- + 2 H+ <=> Biotin + 2 L-Methionine + 2 5'-Deoxyadenosine (R01078, EC 2.8.1.6). Catalysed by biotin synthase: bioB (MTY59_47520).

Further reactions:
- 3-Ketoglutaryl-[acp] methyl ester => 3-Hydroxyglutaryl-[acp] methyl ester. 3-Ketoglutaryl-[acp] methyl ester + NADPH + H+ <=> 3-Hydroxyglutaryl-[acp] methyl ester + NADP+ (R10116, EC 1.1.1.100). Catalysed by 3-oxoacyl-[acyl-carrier protein] reductase: MTY59_14480, MTY59_44610.
- 3-Ketopimeloyl-[acp] methyl ester => 3-Hydroxypimeloyl-[acp] methyl ester. 3-Ketopimeloyl-[acp] methyl ester + NADPH + H+ <=> 3-Hydroxypimeloyl-[acp] methyl ester + NADP+ (R10120, EC 1.1.1.100). Catalysed by 3-oxoacyl-[acyl-carrier protein] reductase: MTY59_14480, MTY59_44610.
- 8-Amino-7-(carboxyamino)nonanoate => Dethiobiotin. 8-Amino-7-(carboxyamino)nonanoate + ATP <=> Dethiobiotin + ADP + Orthophosphate (R12934, EC 6.3.3.3). Catalysed by dethiobiotin synthetase: bioD.
- Biotin => Biotinyl-5'-AMP. ATP + Biotin <=> Diphosphate + Biotinyl-5'-AMP (R01074, EC 6.3.4.15). Catalysed by BirA family transcriptional regulator, biotin operon repressor / biotin---[acetyl-CoA-carboxylase] ligase: birA (MTY59_04520).
- Biotinyl-5'-AMP => Holo-[carboxylase]. Biotinyl-5'-AMP + Apo-[carboxylase] <=> AMP + Holo-[carboxylase] (R05145, EC 6.3.4.15). Catalysed by BirA family transcriptional regulator, biotin operon repressor / biotin---[acetyl-CoA-carboxylase] ligase: birA.

The pathway described above: Biotin metabolism - Mycobacterium senriense
KEGG pathway mser00780
Class: Metabolism > Metabolism of cofactors and vitamins

Biotin (vitamin H or vitamin B7) is the essential cofactor of biotin-dependent carboxylases, such as pyruvate carboxylase and acetyl-CoA carboxylase. Mammals cannot synthesize biotin, while in bacteria, fungi, and plants it is synthesized from pimelate thioester through different pathways. In E. coli and many organisms, pimelate thioester is derived from malonyl-ACP. The pathway starts with the methylation to malonyl-ACP methyl ester, followed by the fatty acid chain elongation cycle to form pimeloyl-ACP methyl ester, which is then demethylated to form pimeloyl-ACP. Pimeloyl-ACP is converted to biotin through the final four steps in the biotin bicyclic ring assembly, which are conserved among biotin-producing organisms. In B. subtilis, biotin is derived from pimeloyl-ACP formed by oxidative cleavage of long-chain acyl-ACPs. Some bacteria synthesize biotin from pimeloyl-CoA derived from pimelate. Biotin is covalently attached to biotin-dependent carboxylase by biotin protein ligase, also known as holocarboxylase synthase in mammals, to form an active holocarboxylase. After degradation of the biotinylated carboxylase into biocytin, it is further degraded by biotinidase to release free biotin, which is recycled in holocarboxylase synthesis. Biotin is catabolized by beta-oxidation of the valeric acid side chain or oxidation of sulfur in the heterocyclic ring.

Modules complete in this genome:
- Biotin biosynthesis, pimeloyl-ACP/CoA => biotin (M00123)
